One subsystem of Gut microbiome atlas model msp_0918, a genome-scale metabolic model of unclassified Prevotella (metagenomic species pangenome msp_0918): 12 reactions.
The model file names no subsystems; reactions are grouped by the subsystem or pathway that their identifiers have in BiGG, VMH, KEGG or MetaCyc, so a group may be only a fragment of its pathway.

1. ATP:D-ribose 5-phosphotransferase, EC 2.7.1.15
   ATP + D-Ribose -> ADP + ribose-5-phosphate  (cytosol)

2. ATP:D-ribose-5-phosphate pyrophosphotransferase, EC 2.7.6.1
   ATP + ribose-5-phosphate -> AMP + PRPP  (cytosol)

3. D-Ribose-5-phosphate ketol-isomerase, EC 5.3.1.6
   ribose-5-phosphate <-> D-Ribulose5-phosphate  (cytosol)

4. D-Ribulose-5-phosphate 3-epimerase, EC 5.1.3.1
   D-Ribulose5-phosphate <-> D-Xylulose5-phosphate  (cytosol)

5. D-Ribose 1,5-phosphomutase, EC 5.4.2.2, 5.4.2.7
   Ribose 1-phosphate <-> ribose-5-phosphate  (cytosol)

6. 2-Deoxy-D-ribose-5-phosphate acetaldehyde-lyase, EC 4.1.2.4
   deoxyribose-5-phosphate <-> Acetaldehyde + Glyceraldehyde3-phosphate  (cytosol)

7. Sedoheptulose-7-phosphate:D-glyceraldehyde-3-phosphate, EC 2.2.1.1
   Glyceraldehyde3-phosphate + Sedoheptulose7-phosphate -> ribose-5-phosphate + D-Xylulose5-phosphate  (cytosol)

8. 2-dehydro-3-deoxy-D-gluconate-6-phosphate, EC 4.1.2.14
   2-Keto-3-deoxy-6-phosphogluconate <-> Pyruvate + Glyceraldehyde3-phosphate  (cytosol)

9. ATP:2-dehydro-3-deoxy-D-gluconate 6-phosphotransferase, EC 2.7.1.45
   ATP + 2-keto-3-deoxygluconate -> ADP + 2-Keto-3-deoxy-6-phosphogluconate  (cytosol)

10. 6-Phospho-D-glucono-1,5-lactone lactonohydrolase, EC 3.1.1.31
   H2O + 6-phospho-D-glucono-1-5-lactone -> H+ + 6-Phospho-D-gluconate  (cytosol)

11. Deoxyribokinase, EC 2.7.1.15
   ADP + deoxyribose-5-phosphate <-> ATP + Thyminose  (cytosol)

12. glycerate kinase, EC 2.7.1.31
   ATP + Glycerate -> ADP + 2-Phospho-D-glycerate  (cytosol)

Subsystem: Pentose phosphate pathway